phytochelatins biosynthesis

Organism: Theobroma cacao
Source: CocoaCyc enzyme list, placed on PMN pathways by enzyme name (computationally predicted pathway/genome database)

Reactions in order:
1. a phytochelatin + glutathione => a phytochelatin + glycine (EC 2.3.2.15; 2.3.2.15-RXN)
   enzyme: phytochelatin synthase, encoded by Thecc.01G254300, Thecc.01G254200, Thecc.01G110200, Thecc.09G096800

Genes (4): Thecc.01G254300, Thecc.01G254200, Thecc.01G110200, Thecc.09G096800

Identifier: PWY-6745
Synonyms: biosynthesis of heavy metal-binding ligands
Pathway class: Detoxification
Evidence in the reference record: computational

Summary (from the reference record of this pathway):
Phytochelatins are oligomers of glutathione that function as metal chelators and are vital for heavy metal detoxification by organisms [PMID 19224399]. They are widely distributed among living organisms including fungi, algae, nematodes and higher plants. Phytochelatins are formed by the action of the enzyme phytochelatin synthase [PMID 21369921]. The enzyme mechanism has been studied in detail and it appears that the substrate is glutathione molecules with blocked thiol groups. Increase in the amount of heavy metals leads to glutathione being blocked, which in turn results in increased phytochelatin synthase activity in the cells [PMID 19067014, 19017114]. In higher plants the phytochelatins are transported to the vacuoles for the sequestering of metal ions away from proteins in the cytosol.
